Organism: Leptospira perdikensis. Proteins placed by automatic annotation (unreviewed entries).

Sub-pathway: (R)-pantoate from 3-methyl-2-oxobutanoate
Step 1 of 2: 3-methyl-2-oxobutanoate hydroxymethyltransferase (EC 2.1.2.11). Genes: panB (EHQ49_03195, A0A4R9JHX4)
  (6R)-5,10-methylene-5,6,7,8-tetrahydrofolate + 3-methyl-2-oxobutanoate + H2O = 2-dehydropantoate + (6S)-5,6,7,8-tetrahydrofolate [RHEA:11824]

Sub-pathway: beta-alanine from L-aspartate
Step 1 of 1: aspartate 1-decarboxylase (EC 4.1.1.11). Genes: panD (EHQ49_09290, A0A4R9JG90)
  L-aspartate + H(+) = beta-alanine + CO2 [RHEA:19497]

Sub-pathway: (R)-pantothenate from (R)-pantoate and beta-alanine
Step 1 of 1: pantoate--beta-alanine ligase (AMP-forming) (EC 6.3.2.1). Genes: panC (EHQ49_13700, A0A4R9JDT1)
  (R)-pantoate + beta-alanine + ATP = (R)-pantothenate + AMP + diphosphate + H(+) [RHEA:10912]

Pathway: (R)-pantothenate biosynthesis (cofactor biosynthesis) in Leptospira perdikensis.
